Anaplerotic Reactions in Streptomyces vietnamensis GIM4 0001
Subsystem of EMBL GEMs Streptomyces vietnamensis GIM4 0001, a genome-scale metabolic model of Streptomyces vietnamensis GIM4 0001. It holds 7 reactions and 9 genes.
The model file names no subsystems; reactions are grouped by the subsystem or pathway that their identifiers have in BiGG, VMH, KEGG or MetaCyc, so a group may be only a fragment of its pathway.

reaction | equation | compartment | EC | gene rule | PMID
MALS: Malate synthase | Acetyl-CoA + Glyoxylate + H2O -> CoA + H+ + L-Malate | cytosol | 2.3.3.9 | WP_041131953.1 | -
ME1: Malic enzyme (NAD) | L-Malate + NAD+ -> CO2 + NADH + Pyruvate | cytosol | 1.1.1.39 | WP_041131206.1 | -
ME2: Malic enzyme (NADP) | L-Malate + NADP+ -> CO2 + NADPH + Pyruvate | cytosol | 1.1.1.40 | WP_041129474.1 or WP_041131206.1 | -
PPA: Inorganic diphosphatase | H2O + Diphosphate -> H+ + 2 Phosphate | cytosol | 3.6.1.1 | WP_041129571.1 or WP_041129578.1 or WP_041129858.1 or WP_052499479.1 | -
PPA2: Inorganic triphosphatase | H2O + Inorganic triphosphate -> H+ + Phosphate + Diphosphate | cytosol | 3.6.1.25 | WP_041129571.1 or WP_052499479.1 | -
PPC: Phosphoenolpyruvate carboxylase | CO2 + H2O + Phosphoenolpyruvate -> H+ + Oxaloacetate + Phosphate | cytosol | 4.1.1.31 | WP_041129628.1 | -
PPCK: Phosphoenolpyruvate carboxykinase | ATP + Oxaloacetate -> ADP + CO2 + Phosphoenolpyruvate | cytosol | 4.1.1.49 | WP_041130991.1 | -

Genes: WP_041131953.1, WP_041131206.1, WP_041129474.1, WP_041129571.1, WP_041129578.1, WP_041129858.1, WP_052499479.1, WP_041129628.1, WP_041130991.1